Glycerophospholipid metabolism in Methanocaldococcus bathoardescens
Subsystem of KBase model GCF_000739065.1, a genome-scale metabolic model of Methanocaldococcus bathoardescens. It holds 34 reactions and 4 genes.
The model file names no subsystems; reactions are grouped by the subsystem or pathway that their identifiers have in BiGG, VMH, KEGG or MetaCyc, so a group may be only a fragment of its pathway.

1. CDP-diacylglycerol synthetase (n-C14:1), EC 2.7.7.41
   CTP + 1,2-ditetradec-7-enoyl-sn-glycerol 3-phosphate <=> PPi + H+ + CDP-1,2-ditetradec-7-enoylglycerol  (cytosol)
   Genes: JH146_RS02145

2. Phosphatidylserine syntase (n-C14:1), EC 2.7.8.8
   L-Serine + CDP-1,2-ditetradec-7-enoylglycerol => CMP + 2 H+ + phosphatidylserine ditetradec-7-enoyl  (cytosol)
   Genes: pssA

3. Phosphatidylserine decarboxylase (n-C14:1), EC 4.1.1.65
   2 H+ + phosphatidylserine ditetradec-7-enoyl <=> CO2 + phosphatidylethanolamine ditetradec-7-enoyl  (cytosol)
   Genes: JH146_RS05525

4. phosphatidylglycerol phosphate phosphatase (n-C16:1), EC 3.1.3.27
   H2O + Phosphatidylglycerophosphate dihexadec-9-enoyl => Phosphate + H+ + Phosphatidylglycerol dihexadec-9-enoyl  (cytosol)
   Genes: JH146_RS06690

5. CDP-diacylglycerol synthetase (n-C12:0), EC 2.7.7.41
   CTP + 1,2-didodecanoyl-sn-glycerol 3-phosphate <=> PPi + H+ + CDP-1,2-didodecanoylglycerol  (cytosol)
   Genes: JH146_RS02145

6. Phosphatidylserine syntase (n-C12:0), EC 2.7.8.8
   L-Serine + CDP-1,2-didodecanoylglycerol => CMP + 2 H+ + phosphatidylserine didodecanoyl  (cytosol)
   Genes: pssA

7. Phosphatidylserine decarboxylase (n-C12:0), EC 4.1.1.65
   2 H+ + phosphatidylserine didodecanoyl <=> CO2 + phosphatidylethanolamine didodecanoyl  (cytosol)
   Genes: JH146_RS05525

8. phosphatidylglycerol phosphate phosphatase (n-C18:0), EC 3.1.3.27
   H2O + Phosphatidylglycerophosphate dioctadecanoyl => Phosphate + H+ + Phosphatidylglycerol dioctadecanoyl  (cytosol)
   Genes: JH146_RS06690

9. phosphatidylglycerol phosphate phosphatase (n-C14:1), EC 3.1.3.27
   H2O + Phosphatidylglycerophosphate ditetradec-7-enoyl => Phosphate + H+ + Phosphatidylglycerol ditetradec-7-enoyl  (cytosol)
   Genes: JH146_RS06690

10. CDP-diacylglycerol synthetase (n-C16:1), EC 2.7.7.41
   CTP + 1,2-dihexadec-9-enoyl-sn-glycerol 3-phosphate <=> PPi + H+ + CDP-1,2-dihexadec-9-enoylglycerol  (cytosol)
   Genes: JH146_RS02145

11. Phosphatidylserine syntase (n-C16:1), EC 2.7.8.8
   L-Serine + CDP-1,2-dihexadec-9-enoylglycerol => CMP + 2 H+ + phosphatidylserine dihexadec-9-enoyl  (cytosol)
   Genes: pssA

12. Phosphatidylserine decarboxylase (n-C16:1), EC 4.1.1.65
   2 H+ + phosphatidylserine dihexadec-9-enoyl <=> CO2 + phosphatidylethanolamine dihexadec-9enoyl  (cytosol)
   Genes: JH146_RS05525

13. phosphatidylglycerol phosphate phosphatase (n-C14:0), EC 3.1.3.27
   H2O + Phosphatidylglycerophosphate ditetradecanoyl => Phosphate + H+ + Phosphatidylglycerol ditetradecanoyl  (cytosol)
   Genes: JH146_RS06690

14. phosphatidylglycerol phosphate phosphatase (n-C14:0), EC 3.1.3.27
   H2O + Phosphatidylglycerophosphate didodecanoyl => Phosphate + H+ + Phosphatidylglycerol didodecanoyl  (cytosol)
   Genes: JH146_RS06690

15. CDP-diacylglycerol synthetase (n-C18:1), EC 2.7.7.41
   CTP + 1,2-dioctadec-11-enoyl-sn-glycerol 3-phosphate <=> PPi + H+ + CDP-1,2-dioctadec-11-enoylglycerol  (cytosol)
   Genes: JH146_RS02145

16. Phosphatidylserine syntase (n-C18:1), EC 2.7.8.8
   L-Serine + CDP-1,2-dioctadec-11-enoylglycerol => CMP + 2 H+ + phosphatidylserine dioctadec-11-enoyl  (cytosol)
   Genes: pssA

17. Phosphatidylserine decarboxylase (n-C18:1), EC 4.1.1.65
   2 H+ + phosphatidylserine dioctadec-11-enoyl <=> CO2 + phosphatidylethanolamine dioctadec-11-enoyl  (cytosol)
   Genes: JH146_RS05525

18. CDP-diacylglycerol synthetase (n-C16:0), EC 2.7.7.41
   CTP + 1,2-dihexadecanoyl-sn-glycerol 3-phosphate <=> PPi + H+ + CDP-1,2-dihexadecanoylglycerol  (cytosol)
   Genes: JH146_RS02145

19. Phosphatidylserine syntase (n-C16:0), EC 2.7.8.8
   L-Serine + CDP-1,2-dihexadecanoylglycerol => CMP + 2 H+ + phosphatidylserine dihexadecanoyl  (cytosol)
   Genes: pssA

20. Phosphatidylserine decarboxylase (n-C16:0), EC 4.1.1.65
   2 H+ + phosphatidylserine dihexadecanoyl <=> CO2 + phosphatidylethanolamine dihexadecanoyl  (cytosol)
   Genes: JH146_RS05525

21. phosphatidylglycerol phosphate phosphatase (n-C16:0), EC 3.1.3.27
   H2O + Phosphatidylglycerophosphate dihexadecanoyl => Phosphate + H+ + Phosphatidylglycerol dihexadecanoyl  (cytosol)
   Genes: JH146_RS06690

22. phosphatidylglycerol phosphate phosphatase (n-C18:1), EC 3.1.3.27
   H2O + Phosphatidylglycerophosphate dioctadec-11-enoyl => Phosphate + H+ + Phosphatidylglycerol dioctadec-11-enoyl  (cytosol)
   Genes: JH146_RS06690

23. CDP-diacylglycerol synthetase (n-C14:0), EC 2.7.7.41
   CTP + 1,2-ditetradecanoyl-sn-glycerol 3-phosphate <=> PPi + H+ + CDP-1,2-ditetradecanoylglycerol  (cytosol)
   Genes: JH146_RS02145

24. Phosphatidylserine syntase (n-C14:0), EC 2.7.8.8
   L-Serine + CDP-1,2-ditetradecanoylglycerol => CMP + 2 H+ + phosphatidylserine ditetradecanoyl  (cytosol)
   Genes: pssA

25. Phosphatidylserine decarboxylase (n-C14:0), EC 4.1.1.65
   2 H+ + phosphatidylserine ditetradecanoyl <=> CO2 + phosphatidylethanolamine ditetradecanoyl  (cytosol)
   Genes: JH146_RS05525

26. sn-Glycerol-3-phosphate:NAD+ 2-oxidoreductase, EC 1.1.1.8, 1.1.1.94
   NADH + H+ + Glycerone-phosphate => NAD + Glycerol-3-phosphate  (cytosol)

27. Lysophospholipase L2 (2-acylglycerophosphotidate, n-C18:0), EC 3.1.1.5
   2 H+ + Glycerol-3-phosphate + ocdca => H2O + 2-octadecanoyl-sn-glycerol 3-phosphate  (cytosol)

28. Phospholipase A1 (phosphatidate, n-C18:0) (periplasm), EC 3.1.1.32
   H+ + ocdca + 2-octadecanoyl-sn-glycerol 3-phosphate => H2O + 1,2-dioctadecanoyl-sn-glycerol 3-phosphate  (cytosol)

29. CDP-diacylglycerol synthetase (n-C18:0), EC 2.7.7.41
   CTP + 1,2-dioctadecanoyl-sn-glycerol 3-phosphate <=> PPi + H+ + CDP-1,2-dioctadecanoylglycerol  (cytosol)
   Genes: JH146_RS02145

30. Phosphatidylserine syntase (n-C18:0), EC 2.7.8.8
   L-Serine + CDP-1,2-dioctadecanoylglycerol => CMP + 2 H+ + phosphatidylserine dioctadecanoyl  (cytosol)
   Genes: pssA

31. Phosphatidylserine decarboxylase (n-C18:0), EC 4.1.1.65
   2 H+ + phosphatidylserine dioctadecanoyl <=> CO2 + phosphatidylethanolamine dioctadecanoyl  (cytosol)
   Genes: JH146_RS05525

32. Glycerophosphodiester phosphodiesterase (Glycerophosphoglycerol), EC 3.1.4.46
   H+ + Glycerol-3-phosphate + Glycerol => H2O + Glycerophosphoglycerol  (cytosol)

33. Lysophospholipase L1 (2-acylglycerophosphoglycerol, n-C18:0) (periplasm), EC 3.1.1.5
   H+ + ocdca + Glycerophosphoglycerol => H2O + 1-Acyl-sn-glycero-3-phosphoglycerol octadecanoyl  (cytosol)

34. Phospholipase A2 (phosphatidylglycerol, n-C18:0) (periplasm), EC 3.1.1.4
   H+ + ocdca + 1-Acyl-sn-glycero-3-phosphoglycerol octadecanoyl => H2O + Phosphatidylglycerol dioctadecanoyl  (cytosol)